Organism: Yersinia pestis. Proteins placed by automatic annotation (unreviewed entries).

Sub-pathway: (4-hydroxyphenyl)pyruvate from prephenate (NAD(+) route)
Step 1 of 1: prephenate dehydrogenase (EC 1.3.1.12); chorismate mutase (EC 5.4.99.5). Genes: tyrA (YPO3285, A0A5P8YDR2)
  prephenate + NAD(+) = 3-(4-hydroxyphenyl)pyruvate + CO2 + NADH [RHEA:13869]
  chorismate = prephenate [RHEA:13897]

Not placed at a step:
Other members. Genes: tyrA (YP_0399, A0A2U2GWX6)

Pathway: L-tyrosine biosynthesis (amino-acid biosynthesis) in Yersinia pestis.
